A KEGG organism pathway
Organism: Cohnella abietis (Prokaryotes > Bacteria > Bacilli > Cohnella)
Derived from the reference map by orthology, which does not show that the pathway is active here.

## Reactions
- L-Glutamate => L-Glutamyl 5-phosphate. ATP + L-Glutamate <=> ADP + L-Glutamyl 5-phosphate (R00239, EC 2.7.2.11). Catalysed by glutamate 5-kinase: proB (KCTCHS21_26550).
- L-Glutamyl 5-phosphate => L-Glutamate 5-semialdehyde. L-Glutamate 5-semialdehyde + Orthophosphate + NADP+ <=> L-Glutamyl 5-phosphate + NADPH + H+ (R03313, EC 1.2.1.41). Catalysed by glutamate-5-semialdehyde dehydrogenase: proA (KCTCHS21_26540).

Name of this pathway: Carbapenem biosynthesis - Cohnella abietis
KEGG pathway cohn00332
Class: Metabolism > Biosynthesis of other secondary metabolites

Carbapenems are broad-spectrum beta-lactam antibiotics, which are often considered as the antibiotics of last resort. A naturally occurring carbapenem, thienamycin, was first discovered in Streptomyces cattleya. This diagram shows how a simple carbapenem, carbapenem-3-carboxylate, is synthesized from malonyl-CoA and pyrroline-5-carboxylate. For structurally complex carbapenems, such as thienamycin, olivanic acid, epi-thienamycin and carbapenems of the OA-6129 group, uncertainty remains about the mechanism and timing for the inversion of the C-5 carbapenam bridgehead, the desaturation of the C-2/C-3 bond and the attachment of the C-2 and C-6 side chains.
